Galactose metabolism in Litorivita pollutaquae

Class: Carbohydrate metabolism. Proteins placed by automatic annotation (unreviewed entries).

Member: UDP-glucose 4-epimerase (EC 5.1.3.2). Genes: galE (DI396_10635, A0A2V4ML73)
  UDP-alpha-D-glucose = UDP-alpha-D-galactose [RHEA:22168]
